Nitrate reduction (assimilation) in Paenibacillus albus

Class: Nitrogen metabolism. Proteins placed by automatic annotation (unreviewed entries).

Other members. Genes: EJC50_17235 (A0A3S9A644)
